A KEGG organism pathway
Organism: Methylobacterium mesophilicum (Prokaryotes > Bacteria > Alphaproteobacteria > Methylobacterium)
Projected from a reference pathway through KEGG orthologs, so not all of it need apply to this organism.
Only part of this genome's gene assignments is listed here.

Reactions
  Penicillin => Penicilloic acid. Penicillin + H2O <=> Penicilloic acid (R06363, EC 3.5.2.6). Catalysed by beta-lactamase class A: bla (MMSR116_05025).

Name of this pathway: Penicillin and cephalosporin biosynthesis - Methylobacterium mesophilicum
KEGG pathway mmes00311
Class: Metabolism > Biosynthesis of other secondary metabolites
